Organism: Mus musculus (translated from human by orthology)

Regulation collected from pathway and interaction resources:
1. Hipk2 (Homeodomain-interacting protein kinase 2) acts on [this gene product] [ACSN, PhosphoPoint, PhosphoSite, SPIKE; PMID 14567915, 15082531, 15526030, 15708980, 17666529, 18974774, 20307497, 21118996, 21285352, 22236966, 19956621, 24270405, 15896780]
2. Hes1 (Transcription factor HES-1) activates [this gene product] [BioGRID, HINT, HPRD, LMPID, Wang; PMID 24270405, 18611861, 33961781, 8687460, 12972610]
3. Csnk2a1 (Casein kinase II subunit alpha) activates [this gene product] [ACSN, PhosphoNetworks, PhosphoSite, SIGNOR, iPTMnet, phosphoELM; PMID 15367661, 20558317, 20976471, 22354967]
4. Lef1 (Lymphoid enhancer-binding factor 1) activates [this gene product] [HINT, HPRD, Lit-BM-17, SPIKE, SignaLink3, Wang; PMID 15768032, 9751710, 17145710, 23331499]
5. Cdk1 (Cyclin-dependent kinase 1) acts on [this gene product] [HPRD, PhosphoPoint, SPIKE; PMID 12397081, 16189514]
6. Hdac1 (Histone deacetylase 1) activates [this gene product] [HINT, Wang; PMID 19101520, 22439931]
7. Phf12 (PHD finger protein 12) activates [this gene product] [SIGNOR; PMID 11390640]
8. Signalling regulators without a cited paper, each activates [this gene product]: Crebbp, Hdac9 [Cui2007, Wang]; Csnk1a1, Fzd1, Lrp6, Wnt1 [Wang]
9. Signalling regulators without a cited paper, each inhibits [this gene product]: Nlk [Wang]
10. Ctnnb1 (Catenin beta-1) induces transcription of [this gene product] [TFactS; PMID 12095419]
11. Foxa1 (Hepatocyte nuclear factor 3-alpha) regulates transcription of [this gene product] [ENCODE-proximal, PAZAR, ReMap, DoRothEA confidence B; PMID 21572391]
12. Foxp3 (Forkhead box protein P3) regulates transcription of [this gene product] [HTRIdb; PMID 20554955]
13. Hhex (Hematopoietically-expressed homeobox protein Hhex) induces transcription of [this gene product] [ExTRI, ReMap, TRRUST, DoRothEA confidence B; PMID 15187083]
14. Phosphorylation at Ser237 by Csnk2a1 [KEA, PhosphoNetworks, PhosphoSite, SIGNOR, phosphoELM; PMID 15367661]; Csnk2a2 [SIGNOR; PMID 15367661]; Hipk2 [PhosphoSite]
15. Phosphorylation at Ser251 by Csnk2a1 [SIGNOR; PMID 22354967]; Csnk2a2 [SIGNOR; PMID 22354967]
16. Phosphorylation at Ser254 by Csnk2a1 [PhosphoSite, SIGNOR; PMID 22354967]
17. Phosphorylation at Ser284 by Hipk2 [PhosphoSite]
18. Phosphorylation at Ser290 by Hipk2 [PhosphoSite]
19. Binding partners, no direction known: Arl3 [HPRD, SPIKE; PMID 16169070]; Arl4d [HPRD, SPIKE; PMID 16169070]; Atn1 [HPRD, SPIKE; PMID 16169070, 16713569]; Cdkn2c [HPRD, SPIKE; PMID 16169070]; Celf3 [HPRD, SPIKE; PMID 16169070, 16713569]; Crct1 [HPRD, SPIKE; PMID 16169070]; Ctbp1 [Cui2007, Wang]; Dazap2 [HPRD, IntAct, Lit-BM-17, SPIKE; PMID 16169070, 20211142, 21900206, 16713569]; Eif2s2 [HPRD, SPIKE; PMID 16169070]; En1 [BioGRID, HINT; PMID 16571670, 18611861, 33961781]; Erh [HPRD, SPIKE; PMID 16169070]; Foxa2 [HINT, HPRD, SPIKE; PMID 10748198]; Foxg1 [HINT, HPRD; PMID 11238932, 18611861, 24356439]; Fubp1 [HPRD, SPIKE; PMID 16169070]; Fxyd6 [HPRD, SPIKE; PMID 16169070]; Gstm4 [HPRD, SPIKE; PMID 16169070]; H2-Aa [HPRD, SPIKE; PMID 16169070]; H2-Aa [HPRD, SPIKE; PMID 16169070]; H2-Aa [HPRD, SPIKE; PMID 16169070]; H2-Aa [HPRD, SPIKE; PMID 16169070]; H2-Aa [HPRD, SPIKE; PMID 16169070]; H2-Aa [HPRD, SPIKE; PMID 16169070]; H2-Aa [HPRD, SPIKE; PMID 16169070]; H2-Aa [HPRD, SPIKE; PMID 16169070]; Hes6 [HINT, HPRD, Lit-BM-17; PMID 11551980, 33961781]; Hhex [HPRD, Lit-BM-17, SPIKE; PMID 15187083]; Hmgb1 [HPRD, SPIKE; PMID 11748221, 16189514]; Hspe1 [HPRD, SPIKE; PMID 16169070]; Hspe1-rs1 [HPRD, SPIKE; PMID 16169070]; Mphosph6 [HPRD, SPIKE; PMID 16169070]
20. Binding partners, no direction known: Pafah1b3 [HPRD, SPIKE; PMID 16169070]; Pcdha4 [HPRD, SPIKE; PMID 16169070]; Pex2 [HPRD, SPIKE; PMID 16169070]; Pfn1 [HPRD, SPIKE; PMID 16169070]; Polb [HPRD, SPIKE; PMID 16169070]; Pole2 [HPRD, SPIKE; PMID 16169070]; Prdm1 [BioGRID, HPRD, SPIKE; PMID 9887105, 16713569]; Psmd11 [HPRD, SPIKE; PMID 16169070]; Rnf10 [HPRD, SPIKE; PMID 16169070]; Rpa2 [HPRD, SPIKE; PMID 16169070]; Runx3 [HPRD, Lit-BM-17, SPIKE; PMID 9751710, 17145710]; Sat1 [HPRD, SPIKE; PMID 16169070]; Serpinb9 [HPRD, SPIKE; PMID 16169070]; Serpinb9b [HPRD, SPIKE; PMID 16169070]; Serpinb9d [HPRD, SPIKE; PMID 16169070]; Six1 [HPRD, SPIKE; PMID 12441302, 16189514]; Smad4 [Cui2007, Wang]; Snrpg [HPRD, SPIKE; PMID 16169070]; Tcf3 [HINT, Wang; PMID 18611861, 24596249]; Tcf4 [Lit-BM-17, Wang; PMID 24596249]; Tk1 [HPRD, Lit-BM-17, SPIKE; PMID 16169070, 21900206]; [this gene product] [HINT, HPRD, IntAct, Lit-BM-17; PMID 12057191, 16762837, 24596249, 28326635, 9874198, 22354967]; Tle5 [HINT, IntAct, SPIKE, Wang; PMID 17353931, 33961781, 17145710]; Tlx3 [HINT, Lit-BM-17; PMID 19250647, 20211142]; Zfp64 [HPRD, SPIKE; PMID 16169070]

Target: Tle1
Identifier: Q62440
Protein name: Transducin-like enhancer protein 1